Phytoene biosynthesis in Oryzihumus leptocrescens

Class: Carotenoid biosynthesis. Proteins placed by automatic annotation (unreviewed entries).

Other members. Genes: FB474_1929 (A0A542ZJM7)
